# Vesicle trafficking > multi-pathway trafficking regulation > clathrin coated vesicle (CCV) machinery > CCV accessory factor activities > regulatory protein (MTV1)

Organism: Manihot esculenta
Source: MapMan bin assignment (MapMan store resource 540)

Genes assigned to this bin (2):
- LOC110613389 (protein MODIFIED TRANSPORT TO THE VACUOLE 1)
- LOC110626630 (protein MODIFIED TRANSPORT TO THE VACUOLE 1)

Identifier: 22.5.1.8.3
Parent bin: Vesicle trafficking > multi-pathway trafficking regulation > clathrin coated vesicle (CCV) machinery > CCV accessory factor activities
